Galactose metabolism in Corynebacterium halotolerans YIM 70093 = DSM 44683

Class: Carbohydrate metabolism. Proteins placed by automatic annotation (unreviewed entries).

Member: UDP-glucose 4-epimerase (EC 5.1.3.2). Genes: A605_08300 (M1NT60)
  UDP-alpha-D-glucose = UDP-alpha-D-galactose [RHEA:22168]
